Bltp1
Organism: Mus musculus (translated from human by orthology)
Evidence: text mining, prediction, high-throughput screens or automatic expansion of pathway diagrams; not curated as such by hand
Identifier: A2AAE1
Protein name: Bridge-like lipid transfer protein family member 1

Text-mined or predicted regulation:
Transcription factors without a cited paper, each regulates transcription of Bltp1: Cebpa, Ctcf, Egr1, Ets1, Fos, Foxa1, Gata3, Prdm14, Tfap2c [PAZAR, DoRothEA confidence D]; Hes1 [ReMap, DoRothEA confidence D]; Onecut1 [JASPAR, ReMap, DoRothEA confidence C]; Stat1 [HOCOMOCO, PAZAR, DoRothEA confidence C]